Riboflavin metabolism in Salinarchaeum sp. Harcht-Bsk1
Subsystem of KBase model GCF_000403645.1, a genome-scale metabolic model of Salinarchaeum sp. Harcht-Bsk1. It holds 9 reactions and 3 genes.
The model file names no subsystems; reactions are grouped by the subsystem or pathway that their identifiers have in BiGG, VMH, KEGG or MetaCyc, so a group may be only a fragment of its pathway.

1. D-ribulose 5-phosphate formate-lyase (L-3,4-dihydroxybutan-2-one 4-phosphate-forming), EC 4.1.99.12
   D-Ribulose5-phosphate => Formate + H+ + 3-4-dihydroxy-2-butanone4-phosphate  (cytosol)
   Genes: ribB
   KEGG R07281

2. 5-amino-6-(D-ribitylamino)uracil butanedionetransferase, EC 2.5.1.78
   4--1-D-Ribitylamino-5-aminouracil + 3-4-dihydroxy-2-butanone4-phosphate <=> 2 H2O + Phosphate + H+ + 6-7-Dimethyl-8--1-D-ribityllumazine  (cytosol)
   Genes: ribH
   KEGG R04457

3. 6,7-Dimethyl-8-(1-D-ribityl)lumazine:6,7-dimethyl-8-(1-D-ribityl)lumazine 2,3-butanediyltransferase, EC 2.5.1.9
   H+ + 2 6-7-Dimethyl-8--1-D-ribityllumazine => Riboflavin + 4--1-D-Ribitylamino-5-aminouracil  (cytosol)
   KEGG R00066

4. ATP:riboflavin 5'-phosphotransferase, EC 2.7.1.26
   ATP + Riboflavin => ADP + FMN + H+  (cytosol)
   KEGG R00549

5. ATP:FMN adenylyltransferase, EC 2.7.7.2
   ATP + FMN => PPi + FAD  (cytosol)
   KEGG R00161

6. 5-amino-6-(5-phosphoribitylamino)uracil:NADP+ 1'-oxidoreductase, EC 1.1.1.193
   NADP + 5-Amino-6--5-phosphoribitylaminouracil <=> NADPH + H+ + 5-Amino-6--5-phosphoribosylaminouracil  (cytosol)
   Genes: L593_RS07125
   KEGG R03458

7. pyrimidine phosphatase, EC 3.1.3.-, 3.1.3.104
   H2O + 5-Amino-6--5-phosphoribitylaminouracil => Phosphate + 4--1-D-Ribitylamino-5-aminouracil  (cytosol)
   KEGG R07280

8. GTP 7,8-8,9-dihydrolase (diphosphate-forming), EC 3.5.4.25
   3 H2O + GTP => PPi + Formate + 3 H+ + 2,5-Diamino-6-(5'-phosphoribosylamino)-4-pyrimidineone  (cytosol)
   KEGG R00425

9. 2,5-Diamino-6-hydroxy-4-(5-phosphoribosylamino)-pyrimidine 2-aminohydrolase, EC 3.5.4.26
   H2O + H+ + 2,5-Diamino-6-(5'-phosphoribosylamino)-4-pyrimidineone => NH3 + 5-Amino-6--5-phosphoribosylaminouracil  (cytosol)
   Genes: L593_RS07125
   KEGG R03459

Genes: ribB, ribH, L593_RS07125